Purine catabolism in Collinsella aerofaciens ERR2230145
Subsystem of AGORA2 Collinsella aerofaciens ERR2230145, a genome-scale metabolic model of Collinsella aerofaciens ERR2230145, version 2.01. It holds 9 reactions and 6 genes.

reaction | equation | compartment | EC | gene rule | PMID
5AIZCDC: 5aizc decarboxylase | 5-amino-1-(5-phospho-D-ribosyl)imidazole-4-carboxylate + H+ => 5-amino-1-(5-phospho-D-ribosyl)imidazole + CO2 | cytosol | 4.1.1.21 | (ERR2230145.contigs.RAST.CDS.1680 and unknown gene) or ERR2230145.contigs.RAST.CDS.1680 | -
ADNUC: adenosine hydrolase | Adenosine + H2O => Adenine + D-ribose | cytosol | 3.2.2.8 | ERR2230145.contigs.RAST.CDS.97 | -
PUNP2: Purine-Nucleoside Phosphorylase (Deoxyadenosine) | 2-deoxyadenosine + phosphate <=> 2-Deoxy-D-ribose 1-phosphate + Adenine | cytosol | 2.4.2.1 | ERR2230145.contigs.RAST.CDS.1918 | -
PUNP4: Purine-Nucleoside Phosphorylase (Deoxyguanosine) | Deoxyguanosine + phosphate <=> 2-Deoxy-D-ribose 1-phosphate + Guanine | cytosol | 2.4.2.1, 2.4.2.4 | ERR2230145.contigs.RAST.CDS.1918 | -
PUNP6: Purine-Nucleoside Phosphorylase (Deoxyinosine) | Deoxyinosine + phosphate <=> 2-Deoxy-D-ribose 1-phosphate + Hypoxanthine | cytosol | 2.4.2.1, 2.4.2.4 | ERR2230145.contigs.RAST.CDS.1918 | -
PUNP5: Purine-Nucleoside Phosphorylase (Inosine) | Inosine + phosphate <=> Hypoxanthine + alpha-D-Ribose 1-phosphate | cytosol | 2.4.2.1, 2.4.2.15 | ERR2230145.contigs.RAST.CDS.1918 | -
PUNP3: Purine-Nucleoside Phosphorylase (Guanosine) | Guanosine + phosphate <=> Guanine + alpha-D-Ribose 1-phosphate | cytosol | 2.4.2.1, 2.4.2.15 | ERR2230145.contigs.RAST.CDS.1918 | -
XPPT: xanthine phosphoribosyltransferase | 5-Phospho-alpha-D-ribose 1-diphosphate + Xanthine => Diphosphate + Xanthosine 5-phosphate | cytosol | 2.4.2.22, 2.4.2.8 | ERR2230145.contigs.RAST.CDS.1388 or ERR2230145.contigs.RAST.CDS.945 | -
r0502: Xanthine:NAD+ Oxidoreductase | H2O + NAD+ + Xanthine => H+ + NADH + Urate | cytosol | 1.17.1.4 | unknown gene and ERR2230145.contigs.RAST.CDS.1776 and ERR2230145.contigs.RAST.CDS.1776 | -

Genes: ERR2230145.contigs.RAST.CDS.1680, ERR2230145.contigs.RAST.CDS.97, ERR2230145.contigs.RAST.CDS.1918, ERR2230145.contigs.RAST.CDS.1388, ERR2230145.contigs.RAST.CDS.945, ERR2230145.contigs.RAST.CDS.1776